Carbapenem biosynthesis - Gracilibacillus salinarum
KEGG pathway gsm00332
Organism: Gracilibacillus salinarum (Prokaryotes > Bacteria > Bacilli > Gracilibacillus)
Projected from a reference pathway through KEGG orthologs, so not all of it need apply to this organism.
Class: Metabolism > Biosynthesis of other secondary metabolites

[Reactions]
* L-Glutamate => L-Glutamyl 5-phosphate. ATP + L-Glutamate <=> ADP + L-Glutamyl 5-phosphate (R00239, EC 2.7.2.11). Catalysed by glutamate 5-kinase: proB (MUN87_02225).
* L-Glutamyl 5-phosphate => L-Glutamate 5-semialdehyde. L-Glutamate 5-semialdehyde + Orthophosphate + NADP+ <=> L-Glutamyl 5-phosphate + NADPH + H+ (R03313, EC 1.2.1.41). Catalysed by glutamate-5-semialdehyde dehydrogenase: MUN87_02230.
